One subsystem of AGORA2 Slackia equolifaciens DSM 24851, a genome-scale metabolic model of Slackia equolifaciens DSM 24851, version 2.01: 10 reactions and 13 genes.

1. Carbamoyl-Phosphate Synthase (Glutamine-Hydrolysing), EC 6.3.5.5
   2 ATP + L-glutamine + H2O + Bicarbonate -> 2 ADP + Carbamoyl phosphate + L-glutamate + 2 H+ + phosphate  (cytosol)
   Genes: Slackia_equolifaciens_DSM_24851__.RAST.CDS.707 and Slackia_equolifaciens_DSM_24851__.RAST.CDS.706

2. aspartate carbamoyltransferase, EC 2.1.3.2
   L-aspartate + Carbamoyl phosphate -> N-Carbamoyl-L-aspartate + H+ + phosphate  (cytosol)
   Genes: Slackia_equolifaciens_DSM_24851__.RAST.CDS.1410

3. Dihydroorotase, EC 3.5.2.3
   (S)-dihydroorotate + H2O <-> N-Carbamoyl-L-aspartate + H+  (cytosol)
   Genes: Slackia_equolifaciens_DSM_24851__.RAST.CDS.1409

4. CTP Synthase (Glutamine), EC 6.3.4.2
   ATP + L-glutamine + H2O + UTP -> ADP + CTP + L-glutamate + 2 H+ + phosphate  (cytosol)
   Genes: Slackia_equolifaciens_DSM_24851__.RAST.CDS.559

5. dihydoorotic acid dehydrogenase (quinone8), EC 1.3.5.2
   (S)-dihydroorotate + Ubiquinone-8 -> Orotate + Ubiquinol-8  (cytosol)
   Genes: Slackia_equolifaciens_DSM_24851__.RAST.CDS.1408 and Slackia_equolifaciens_DSM_24851__.RAST.CDS.1407

6. Orotidine-5-phosphate pyrophosphate phosphoribosyltransferase, EC 2.4.2.10
   Orotate + 5-Phospho-alpha-D-ribose 1-diphosphate -> Orotidine 5-phosphate + Diphosphate  (cytosol)
   Genes: Slackia_equolifaciens_DSM_24851__.RAST.CDS.1945

7. Orotidine-5-Phosphate Decarboxylase, EC 4.1.1.23
   H+ + Orotidine 5-phosphate -> CO2 + UMP  (cytosol)
   Genes: Slackia_equolifaciens_DSM_24851__.RAST.CDS.1406

8. dihydroorotic acid (menaquinone-8), EC 1.3.5.2
   (S)-dihydroorotate + Menaquinone 8 -> Menaquinol 8 + Orotate  (cytosol)
   Genes: Slackia_equolifaciens_DSM_24851__.RAST.CDS.1408 and Slackia_equolifaciens_DSM_24851__.RAST.CDS.1407

9. thymidine kinase GTPThymidine, EC 2.7.1.21
   GTP + Thymidine -> dTMP + GDP + H+  (cytosol)

10. yUMP synthetase, EC 4.2.1.70
   alpha-D-Ribose 5-phosphate + uracil <-> H2O + Pseudouridine 5-phosphate  (cytosol)
   Genes: (Slackia_equolifaciens_DSM_24851__.RAST.CDS.1593 and Slackia_equolifaciens_DSM_24851__.RAST.CDS.229) or (unknown gene and Slackia_equolifaciens_DSM_24851__.RAST.CDS.1935 and unknown gene and Slackia_equolifaciens_DSM_24851__.RAST.CDS.678 and unknown genes

Subsystem: Pyrimidine synthesis